Organism: Aliidiomarina shirensis. Proteins placed by automatic annotation (unreviewed entries).

Sub-pathway: D-ribose 5-phosphate from D-ribulose 5-phosphate (non-oxidative stage)
Step 1 of 1: ribose-5-phosphate isomerase (EC 5.3.1.6). Genes: rpiA (CWE13_09605, A0A432WQP0)
  aldehydo-D-ribose 5-phosphate = D-ribulose 5-phosphate [RHEA:14657]

Sub-pathway: D-ribulose 5-phosphate from D-glucose 6-phosphate (oxidative stage)
Step 1 of 3: glucose-6-phosphate dehydrogenase (NADP(+)) (EC 1.1.1.49); glucose-6-phosphate dehydrogenase [NAD(P)(+)] (EC 1.1.1.363). Genes: zwf (CWE13_08565, A0A432WSZ2)
  D-glucose 6-phosphate + NADP(+) = 6-phospho-D-glucono-1,5-lactone + NADPH + H(+) [RHEA:15841]
Step 2 of 3: 6-phosphogluconolactonase (EC 3.1.1.31). Genes: pgl (CWE13_08570, A0A432WSZ0)
  6-phospho-D-glucono-1,5-lactone + H2O = 6-phospho-D-gluconate + H(+) [RHEA:12556]

Pathway: pentose phosphate pathway (carbohydrate degradation) in Aliidiomarina shirensis.
